MapMan bin: RNA processing > messenger ribonucleoparticle (mRNP) export > mRNP remodeling > regulatory factor (LNO1)
Species: Vaccinium macrocarpon
Database: MapMan bin assignment (PLAZA 5.0)
Identifier: 16.10.3.3
Parent bin: RNA processing > messenger ribonucleoparticle (mRNP) export > mRNP remodeling

Genes assigned to this bin (1):
- vmacro09616
